Aromatic Acid Breakdown in Paenibacillus fonticola DSM 21315
Subsystem of EMBL GEMs Paenibacillus fonticola DSM 21315, a genome-scale metabolic model of Paenibacillus fonticola DSM 21315. It holds 3 reactions and 3 genes.
The model file names no subsystems; reactions are grouped by the subsystem or pathway that their identifiers have in BiGG, VMH, KEGG or MetaCyc, so a group may be only a fragment of its pathway.

1. HPA permease
   H+ [periplasm] + 3 Hydroxyphenylacetic acid [periplasm] → H+ [cytosol] + 3 Hydroxyphenylacetic acid [cytosol]
   Genes: WP_019637032.1 or WP_019638340.1

2. HPA monooxygenase, EC 1.14.14.9
   H+ + Nicotinamide adenine dinucleotide - reduced + O2 + 3 Hydroxyphenylacetic acid → H2O + Nicotinamide adenine dinucleotide + 3-4-Dihydroxyphenylacetate  (cytosol)

3. Phenylacetic acid transport via outer membrane porin
   Phenylacetic acid [extracellular space] ⇌ Phenylacetic acid [periplasm]
   Genes: WP_019635488.1